Organism: Halomonas nitroreducens. Proteins placed by automatic annotation (unreviewed entries).

Sub-pathway: isocitrate from oxaloacetate
Step 1 of 2: citrate synthase (unknown stereospecificity) (EC 2.3.3.16); citrate (Si)-synthase (EC 2.3.3.1). Genes: gltA (EKG36_15940, A0A3S0QZZ9)
  oxaloacetate + acetyl-CoA + H2O = citrate + CoA + H(+) [RHEA:16845]
Step 1 of 2: citrate synthase (unknown stereospecificity) (EC 2.3.3.16); citrate (Si)-synthase (EC 2.3.3.1); 2-methylcitrate synthase (EC 2.3.3.5). Genes: EKG36_20145 (A0A431UY20)
  oxaloacetate + acetyl-CoA + H2O = citrate + CoA + H(+) [RHEA:16845]
  propanoyl-CoA + oxaloacetate + H2O = (2S,3S)-2-methylcitrate + CoA + H(+) [RHEA:23780]
Step 2 of 2: aconitate hydratase (EC 4.2.1.3). Genes: acnA (EKG36_10725, A0A431V4T4)
  citrate = D-threo-isocitrate [RHEA:10336]
Step 2 of 2: aconitate hydratase (EC 4.2.1.3); 2-methylisocitrate dehydratase (EC 4.2.1.99). Genes: acnB (EKG36_02560, A0A3S0JCF3)
  citrate = D-threo-isocitrate [RHEA:10336]
  (2S,3R)-3-hydroxybutane-1,2,3-tricarboxylate = 2-methyl-cis-aconitate + H2O [RHEA:17941]

Sub-pathway: succinate from succinyl-CoA (ligase route)
Step 1 of 1: succinate--CoA ligase (ADP-forming) (EC 6.2.1.5); succinate--CoA ligase (GDP-forming) (EC 6.2.1.4). Genes: sucD (EKG36_15985, A0A431V0E7), sucC (EKG36_15980, A0A431V1J4)
  succinate + ATP + CoA = succinyl-CoA + ADP + phosphate [RHEA:17661]
  GTP + succinate + CoA = succinyl-CoA + GDP + phosphate [RHEA:22120]

Sub-pathway: fumarate from succinate (eukaryal route)
Step 1 of 1: succinate dehydrogenase (EC 1.3.5.1). Genes: EKG36_15955 (A0A431V099)
  a quinone + succinate = fumarate + a quinol [RHEA:40523]

Sub-pathway: (S)-malate from fumarate
Step 1 of 1: fumarate hydratase (EC 4.2.1.2). Genes: fumC (EKG36_16345, A0A431V131)
  (S)-malate = fumarate + H2O [RHEA:12460]

Not placed at a step:
Other members. Genes: sdhD (EKG36_15950, A0A3S0HRT5)

Pathway: tricarboxylic acid cycle (carbohydrate metabolism) in Halomonas nitroreducens.
